Unassigned in Photobacterium phosphoreum
Subsystem of Photobacterium_phosphoreum_S39_bc34 (TheMEMOLab/SalmonMicrobialGenomeAtlas_SMGA), a genome-scale metabolic model of Photobacterium phosphoreum. It holds 4 reactions and 4 genes.

1. Propinol Adenylate:Coa Ligase (AMP-Forming) Ec:6.2.1.17 Ec:6.2.1.1
   Propinol adenylate + CoA <=> AMP + H+ + Propanoyl-CoA  (cytosol)
   Genes: Photobacterium_phosphoreum_S39_bc34__testmultiplegenomes.RAST.CDS.1646 or Photobacterium_phosphoreum_S39_bc34__testmultiplegenomes.RAST.CDS.1645

2. ATP:(R)-Glycerate 3-Phosphotransferase Ec:2.7.1.31
   ATP + D-glycerate => 3-Phospho-D-glycerate + ADP + H+  (cytosol)
   Genes: Photobacterium_phosphoreum_S39_bc34__testmultiplegenomes.RAST.CDS.2235

3. Isocitrate:NADP+ Oxidoreductase (Decarboxylating) Ec:1.1.1.42
   Isocitrate + NADP+ <=> oxalatosuccinate(3-) + H+ + NADPH  (cytosol)
   Genes: Photobacterium_phosphoreum_S39_bc34__testmultiplegenomes.RAST.CDS.2788

4. Oxalosuccinate:NADP+ Oxidoreductase (Decarboxylating) Ec:1.1.1.42
   oxalatosuccinate(3-) + H+ => 2-Oxoglutarate + CO2  (cytosol)
   Genes: Photobacterium_phosphoreum_S39_bc34__testmultiplegenomes.RAST.CDS.2788

Genes: Photobacterium_phosphoreum_S39_bc34__testmultiplegenomes.RAST.CDS.2788, Photobacterium_phosphoreum_S39_bc34__testmultiplegenomes.RAST.CDS.1646, Photobacterium_phosphoreum_S39_bc34__testmultiplegenomes.RAST.CDS.1645, Photobacterium_phosphoreum_S39_bc34__testmultiplegenomes.RAST.CDS.2235